GMP biosynthesis via salvage pathway in Escherichia coli O139:H28 str. E24377A

Class: Purine metabolism. Proteins placed by automatic annotation (unreviewed entries).

Member: inosine kinase (EC 2.7.1.73). Genes: gsk (EcE24377A_0516, A7ZIN7)
  inosine + ATP = IMP + ADP + H(+) [RHEA:21140]
  guanosine + ATP = GMP + ADP + H(+) [RHEA:27710]
